Pathway: Glycerophospholipid metabolism - Microbacterium lemovicicum
KEGG pathway mlv00564
Organism: Microbacterium lemovicicum (Prokaryotes > Bacteria > Actinomycetota > Microbacterium)
Genes are placed on KEGG's reference pathway by orthology. The organism may not use every step.
Class: Metabolism > Lipid metabolism

## Reactions
- Phosphatidate => CDP-diacylglycerol. CTP + Phosphatidate <=> Diphosphate + CDP-diacylglycerol (R01799, EC 2.7.7.41). Catalysed by phosphatidate cytidylyltransferase: cdsA (CVS47_01631).
- 1,2-Diacyl-sn-glycerol => Phosphatidate. ATP + 1,2-Diacyl-sn-glycerol <=> ADP + Phosphatidate (R02240, EC 2.7.1.107). Catalysed by diacylglycerol kinase (ATP): dagK_1 (CVS47_00807), dagK_2 (CVS47_01920).
- sn-Glycero-3-phosphocholine => sn-Glycerol 3-phosphate + Choline. sn-Glycero-3-phosphocholine + H2O <=> Choline + sn-Glycerol 3-phosphate (R01030, EC 3.1.4.46). Catalysed by glycerophosphoryl diester phosphodiesterase: glpQ (CVS47_00556), ugpQ (CVS47_01305).
- sn-Glycerol 3-phosphate <=> Glycerone phosphate. sn-Glycerol 3-phosphate + NAD+ <=> Glycerone phosphate + NADH + H+ (R00842, EC 1.1.1.94). Catalysed by glycerol-3-phosphate dehydrogenase (NAD(P)+): gpsA (CVS47_01677).
- 1-Acyl-sn-glycerol 3-phosphate => Phosphatidate. Phosphatidate + CoA <=> 1-Acyl-sn-glycerol 3-phosphate + Acyl-CoA (R02241, EC 2.3.1.51). Catalysed by 1-acyl-sn-glycerol-3-phosphate acyltransferase: aas (CVS47_00965), plsC_1 (CVS47_01157).
- sn-Glycerol 3-phosphate <=> Glycerone phosphate. sn-Glycerol 3-phosphate + NADP+ <=> Glycerone phosphate + NADPH + H+ (R00844, EC 1.1.1.94). Catalysed by glycerol-3-phosphate dehydrogenase (NAD(P)+): gpsA.
- sn-Glycerol 3-phosphate <=> Glycerone phosphate. sn-Glycerol 3-phosphate + FAD <=> Glycerone phosphate + FADH2 (R00848, EC 1.1.5.3). Catalysed by glycerol-3-phosphate dehydrogenase: glpD (CVS47_00960).
- sn-Glycerol 3-phosphate => CDP-glycerol. CTP + sn-Glycerol 3-phosphate <=> Diphosphate + CDP-glycerol (R00856, EC 2.7.7.39). Catalysed by glycerol-3-phosphate cytidylyltransferase: tagD (CVS47_00185).
- sn-Glycero-3-phosphoethanolamine => Ethanolamine + sn-Glycerol 3-phosphate. sn-Glycero-3-phosphoethanolamine + H2O <=> Ethanolamine + sn-Glycerol 3-phosphate (R01470, EC 3.1.4.46). Catalysed by glycerophosphoryl diester phosphodiesterase: glpQ, ugpQ.
- CDP-diacylglycerol => Phosphatidylglycerophosphate. CDP-diacylglycerol + sn-Glycerol 3-phosphate <=> CMP + Phosphatidylglycerophosphate (R01801, EC 2.7.8.5). Catalysed by CDP-diacylglycerol---glycerol-3-phosphate 3-phosphatidyltransferase: pgsA2 (CVS47_01066).
- Phosphatidylglycerol => Cardiolipin. 2 Phosphatidylglycerol <=> Cardiolipin + Glycerol (R07390, EC 2.7.8.-). Catalysed by cardiolipin synthase A/B: clsA (CVS47_00241).
